Glycolysis in Tatumella citrea DSM 13699

Genome GCF_002163585.1 (Gammaproteobacteria); 11 of 18 orthologous groups present.

- Glk, Glucokinase (COG0837; EC 2.7.1.2): A7K98_RS14325 (WP_087489182.1, 320 aa)
- Pgi, Glucose-6-phosphate isomerase (COG0166; EC 5.3.1.9): A7K98_RS18345 (WP_087489858.1, 548 aa)
- PfkA, 6-phosphofructokinase, ATP- or PPi-dependent (COG0205; EC 2.7.1.11;EC 2.7.1.90): A7K98_RS20105 (WP_087490128.1, 320 aa)
- RbsK, 6-phosphofructokinase, ribokinase family (COG0524; EC 2.7.1.11): A7K98_RS02320 (WP_087487109.1, 402 aa), A7K98_RS02350 (WP_232461583.1, 303 aa), A7K98_RS05575 (WP_087487670.1, 433 aa), A7K98_RS05945 (WP_087487732.1, 317 aa), A7K98_RS08010 (WP_087488073.1, 315 aa), A7K98_RS11485 (WP_087488683.1, 317 aa), A7K98_RS12120 (WP_087488794.1, 322 aa), A7K98_RS20415 (WP_087490174.1, 309 aa)
- Fba, Fructose bisphosphate aldolase, class II (COG0191; EC 4.1.2.13): A7K98_RS04095 (WP_087487427.1, 359 aa)
- TpiA, Triosephosphate isomerase (COG0149; EC 5.3.1.1): A7K98_RS14145 (WP_087489148.1, 256 aa), A7K98_RS20090 (WP_087490126.1, 256 aa)
- GapA, Glyceraldehyde-3-phosphate dehydrogenase (COG0057; EC 1.2.1.12): A7K98_RS04085 (WP_087487425.1, 339 aa), A7K98_RS10535 (WP_087488517.1, 332 aa)
- Pgk, 3-phosphoglycerate kinase (COG0126; EC 2.7.2.3): A7K98_RS04090 (WP_087487426.1, 387 aa)
- GpmA, Phosphoglycerate mutase, BPG-dependent (COG0588; EC 5.4.2.11): A7K98_RS06405 (WP_087487800.1, 250 aa)
- Eno, Enolase (COG0148; EC 4.2.1.11): A7K98_RS04730 (WP_038018348.1, 433 aa)
- PykF, Pyruvate kinase (COG0469; EC 2.7.1.40): A7K98_RS08710 (WP_087488193.1, 470 aa), A7K98_RS10810 (WP_087488563.1, 480 aa)
Not found in this genome: Hxk (COG5026), OxdD (COG2140), Pfk2 (COG4809), Fba1 (COG3588), FbaB (COG1830), GpmI (COG0696), ApgM (COG3635)
